A KEGG organism pathway
Organism: Camelus ferus (Wild Bactrian camel) (Eukaryotes > Animals > Mammals > Artiodactyla)
The steps and any description are KEGG's general ones. This genome's genes are matched to them by orthology.

## Genes
* GET3 (102506898): ATPase ASNA1 [K01551; EC 7.3.2.7, 7.3.-.-]
* 106730697: LOW QUALITY PROTEIN: ATPase ASNA1 [K01551; EC 7.3.2.7, 7.3.-.-]
* SRP14 (102520728): signal recognition particle subunit SRP14 [K03104]
* SRP19 (102523210): signal recognition particle subunit SRP19 [K03105]
* SRP54 (102517550): signal recognition particle 54 kDa protein [K03106; EC 3.6.5.4]
* SRP68 (102511349): signal recognition particle subunit SRP68 [K03107]
* SRP72 (102518329): signal recognition particle subunit SRP72 [K03108]
* SRP9 (102519894): signal recognition particle subunit SRP9 [K03109]
* OXA1L (102521115): YidC/Oxa1 family membrane protein insertase [K03217]
* SEC61G (102524458): protein transport protein SEC61 subunit gamma and related proteins [K07342]
* SEC61B (102522234): protein transport protein SEC61 subunit beta [K09481]
* HSPA5 (102515954): endoplasmic reticulum chaperone BiP [K09490; EC 5.6.1.10]
* SEC63 (102522062): translocation protein SEC63 [K09540]
* IMMP1L (102508511): mitochondrial inner membrane protease subunit 1 [K09647; EC 3.4.21.-]
* IMMP2L (102504452): mitochondrial inner membrane protease subunit 2 isoform X1 [K09648; EC 3.4.21.-]
* SEC61A2 (102505665): protein transport protein SEC61 subunit alpha [K10956]
* SEC61A1 (102523145): protein transport protein SEC61 subunit alpha [K10956]
* SRPRB (102514967): signal recognition particle receptor subunit beta [K12272]
* SEC62 (102521676): translocation protein SEC62 [K12275]
* SPCS1 (102513123): signal peptidase complex subunit 1 [K12946; EC 3.4.-.-]
* SPCS2 (102523188): signal peptidase complex subunit 2 [K12947; EC 3.4.-.-]
* SPCS3 (102513877): signal peptidase complex subunit 3 [K12948; EC 3.4.-.-]
* SEC11C (102514639): signal peptidase complex catalytic subunit SEC11C isoform X1 [K13280; EC 3.4.21.89]
* SEC11A (102515309): signal peptidase complex catalytic subunit SEC11A isoform X1 [K13280; EC 3.4.21.89]
* SRPRA (102519308): signal recognition particle receptor subunit alpha [K13431]
* SGTA (102512435): small glutamine-rich tetratricopeptide repeat-containing protein alpha [K16365]
* GET1 (102509762): tail-anchored protein insertion receptor WRB isoform X1 [K22384]
* GET4 (102521021): Golgi to ER traffic protein 4 [K23387]
* 102507365: ubiquitin-like protein 4 [K23388]
* UBL4A (102518502): ubiquitin-like protein 4 [K23388]
* UBL4B (102520819): ubiquitin-like protein 4 [K23388]
* BAG6 (102511936): large proline-rich protein BAG6 [K23390]
* TMEM208 (102506803): transmembrane protein 208 isoform X2 [K27164]

This pathway is Protein export - Camelus ferus (Wild Bactrian camel).
KEGG pathway cfr03060
Class: Genetic Information Processing > Folding, sorting and degradation
